Gut microbiome atlas model msp_1123: Chloroalkane and chloroalkene degradation
Organism: unclassified Lachnospiraceae (metagenomic species pangenome msp_1123)
8 reactions.
The model file names no subsystems; reactions are grouped by the subsystem or pathway that their identifiers have in BiGG, VMH, KEGG or MetaCyc, so a group may be only a fragment of its pathway.

1. 1,2-Dichloroethane halidohydrolase (rxn03596), EC 3.8.1.5
   H2O + Dutch liquid <-> H+ + Cl- + 2-Chloroethanol  (cytosol)

2. trans-1,3-Dichloropropene chlorohydrolase (rxn03668), EC 3.8.1.5
   H2O + trans-1,3-Dichloropropene <-> H+ + Cl- + trans-3-Chloro-2-propene-1-ol  (cytosol)

3. cis-1,3-Dichloropropene chlorohydrolase (rxn03669), EC 3.8.1.5
   H2O + cis-1,3-Dichloropropene <-> H+ + Cl- + cis-3-Chloro-2-propene-1-ol  (cytosol)

4. cis-3-Chloro-2-propene-1-ol:NAD+ oxidoreductase (rxn14089), EC 1.1.1.1
   NAD + cis-3-Chloro-2-propene-1-ol <-> NADH + H+ + cis-3-Chloroallyl aldehyde  (cytosol)

5. rxn06890, EC 1.2.1.3
   H2O + cis-3-Chloroallyl aldehyde -> 3 H+ + cis-3-Chloroacrylic acid  (cytosol)

6. trans-3-Chloro-2-propene-1-ol:NAD+ oxidoreductase (rxn14054), EC 1.1.1.1
   NAD + trans-3-Chloro-2-propene-1-ol <-> NADH + H+ + 3-Chloroallyl aldehyde  (cytosol)

7. rxn03552, EC 1.2.1.3
   H2O + 3-Chloroallyl aldehyde -> 3 H+ + trans-3-Chloroacrylic acid  (cytosol)

8. Chloroacetaldehyde:NAD+ oxidoreductase (rxn03598), EC 1.2.1.3
   H2O + NAD + 2-Chloroethanal -> NADH + 2 H+ + Chloroacetic acid  (cytosol)